EMBL GEMs Pedobacter nyackensis DSM 19625: Murein Biosynthesis
Organism: Pedobacter nyackensis DSM 19625
12 reactions and 9 genes.
The model file names no subsystems; reactions are grouped by the subsystem or pathway that their identifiers have in BiGG, VMH, KEGG or MetaCyc, so a group may be only a fragment of its pathway.

reaction | equation | compartment | EC | gene rule | PMID
Murein D,D-carboxypeptidase (murein5p3p) (periplasm) | H2O + Two linked disacharide pentapeptide and tripeptide murein units (uncrosslinked, middle of chain) -> D-Alanine + Two linked disacharide tetrapeptide and tripeptide murein units (uncrosslinked, middle of chain) | periplasm | 3.4.16.4 | WP_084288639.1 or WP_084289051.1 | -
Murein L,D-carboxypeptidase (murein4p3p) (periplasm) | H2O + Two linked disacharide tetrapeptide and tripeptide murein units (uncrosslinked, middle of chain) -> D-Alanine + Two linked disacharide tripeptide murein units (uncrosslinked, middle of chain) | periplasm | 3.4.17.13 | - | -
Murein polymerizing transglycosylase | 2 Undecaprenyl-diphospho-N-acetylmuramoyl-(N-acetylglucosamine)-L-ala-D-glu-meso-2,6-diaminopimeloyl-D-ala-D-ala [cytosol] -> 2 H+ [cytosol] + 2 Undecaprenyl diphosphate [cytosol] + Two linked disacharide pentapeptide murein units (uncrosslinked, middle of chain) [periplasm] | several | - | WP_084288013.1 or WP_084289658.1 or WP_084290094.1 or WP_084290173.1 or WP_084291563.1 | -
Murein crosslinking transpeptidase 1A:(A2pm->D-ala) (periplasm) | Two linked disacharide pentapeptide murein units (uncrosslinked, middle of chain) -> D-Alanine + Two disacharide linked murein units, pentapeptide crosslinked tetrapeptide (A2pm->D-ala) (middle of chain) | periplasm | - | WP_084290173.1 or WP_084291513.1 | -
Murein D,D-carboxypeptidase (murein5px4p) (periplasm) | H2O + Two disacharide linked murein units, pentapeptide crosslinked tetrapeptide (A2pm->D-ala) (middle of chain) -> D-Alanine + Two disacharide linked murein units, tetrapeptide corsslinked tetrapeptide (A2pm->D-ala) (middle of chain) | periplasm | 3.4.16.4 | WP_084288639.1 or WP_084289051.1 | -
Murein crosslinking transpeptidase 1B:(A2pm->A2pm) (periplasm) | Two linked disacharide pentapeptide murein units (uncrosslinked, middle of chain) -> D-Alanyl-D-alanine + Two disacharide linked murein units, pentapeptide corsslinked tripeptide (A2pm->A2pm) (middle of chain) | periplasm | - | WP_084290173.1 or WP_084291513.1 | -
Murein D,D-carboxypeptidase (murein5p5p) (periplasm) | H2O + Two linked disacharide pentapeptide murein units (uncrosslinked, middle of chain) -> D-Alanine + Two linked disacharide pentapeptide and tetrapeptide murein units (uncrosslinked, middle of chain) | periplasm | 3.4.16.4 | WP_084288639.1 or WP_084289051.1 | -
Murein D,D-carboxypeptidase (murein5p4p) (periplasm) | H2O + Two linked disacharide pentapeptide and tetrapeptide murein units (uncrosslinked, middle of chain) -> D-Alanine + Two linked disacharide tetrapeptide murein units (uncrosslinked, middle of chain) | periplasm | 3.4.16.4 | WP_084288639.1 or WP_084289051.1 | -
Murein L,D-carboxypeptidase (murein4p4p) (periplasm) | H2O + Two linked disacharide tetrapeptide murein units (uncrosslinked, middle of chain) -> D-Alanine + Two linked disacharide tetrapeptide and tripeptide murein units (uncrosslinked, middle of chain) | periplasm | 3.4.17.13 | - | -
Murein polymerizing transglycosylase 2 (three linked units) | Undecaprenyl-diphospho-N-acetylmuramoyl-(N-acetylglucosamine)-L-ala-D-glu-meso-2,6-diaminopimeloyl-D-ala-D-ala [cytosol] + Two linked disacharide pentapeptide murein units (uncrosslinked, middle of chain) [periplasm] -> H+ [cytosol] + Undecaprenyl diphosphate [cytosol] + Three linked disacharide pentapeptide murein units (uncrosslinked, middle of chain) [periplasm] | several | - | WP_084288599.1 or WP_084289658.1 or WP_084290173.1 | -
Murein crosslinking transpeptidase 1A:(A2pm->D-ala) (periplasm) | Three linked disacharide pentapeptide murein units (uncrosslinked, middle of chain) -> 2 D-Alanine + Three disacharide linked murein units (pentapeptide crosslinked tetrapeptide (A2pm->D-ala) tetrapeptide corsslinked tetrapeptide (A2pm->D-ala)) (middle of chain) | periplasm | - | WP_084290173.1 or WP_084291513.1 | -
Murein D,D-carboxypeptidase (murein5px4px4p) (periplasm) | H2O + Three disacharide linked murein units (pentapeptide crosslinked tetrapeptide (A2pm->D-ala) tetrapeptide corsslinked tetrapeptide (A2pm->D-ala)) (middle of chain) -> D-Alanine + Three disacharide linked murein units (tetrapeptide crosslinked tetrapeptide (A2pm->D-ala) & tetrapeptide corsslinked tetrapeptide (A2pm->D-ala)) (middle of chain) | periplasm | 3.4.16.4 | WP_084288639.1 or WP_084289051.1 | -